D-alanine biosynthesis in Nonomuraea maritima

Class: Amino-acid biosynthesis. Proteins placed by automatic annotation (unreviewed entries).

Sub-pathway: D-alanine from L-alanine
Step 1 of 1: alanine racemase (EC 5.1.1.1). Genes: SAMN05421874_11856 (A0A1G9II88)
  L-alanine = D-alanine [RHEA:20249]
